Gluconeogenesis in Corallococcus interemptor

Class: Carbohydrate biosynthesis. Proteins placed by automatic annotation (unreviewed entries).

Member: phosphoenolpyruvate carboxykinase (GTP) (EC 4.1.1.32). Genes: pckG (D7X96_11030, A0A3A8QS39)
  oxaloacetate + GTP = phosphoenolpyruvate + GDP + CO2 [RHEA:10388]
Member: pyruvate, water dikinase (EC 2.7.9.2). Genes: D7X96_07900 (A0A3A8QSF3)
  pyruvate + ATP + H2O = phosphoenolpyruvate + AMP + phosphate + 2 H(+) [RHEA:11364]
Member: glucose-6-phosphate isomerase (EC 5.3.1.9). Genes: pgi (D7X96_02045, A0A3A8QXJ0)
  alpha-D-glucose 6-phosphate = beta-D-fructose 6-phosphate [RHEA:11816]
Member: triose-phosphate isomerase (EC 5.3.1.1). Genes: tpiA (D7X96_08735, A0A3A8QY10)
  D-glyceraldehyde 3-phosphate = dihydroxyacetone phosphate [RHEA:18585]
